Phenylacetate degradation in Bradyrhizobium commune

Class: Aromatic compound metabolism. Proteins placed by automatic annotation (unreviewed entries).

Member: phenylacetate--CoA ligase (EC 6.2.1.30). Genes: paaF (IC761_24905, A0A7S9D3H3)
  2-phenylacetate + ATP + CoA = phenylacetyl-CoA + AMP + diphosphate [RHEA:20956]
